# Ubiquitin mediated proteolysis - Agrilus planipennis (emerald ash borer)
KEGG pathway apln04120
Organism: Agrilus planipennis (emerald ash borer) (Eukaryotes > Animals > Insects > Coleoptera)
Projected from a reference pathway through KEGG orthologs, so not all of it need apply to this organism.
Class: Genetic Information Processing > Folding, sorting and degradation

Genes
112905464: polyubiquitin-C [K08770]
112905465: polyubiquitin-B isoform X1 [K08770]
RpL40 (108745143): ubiquitin-60S ribosomal protein L40 [K02927]
RpS27A (108742660): ubiquitin-40S ribosomal protein S27a [K02977]
Uba1 (108734400): ubiquitin-like modifier-activating enzyme 1 isoform X1 [K03178; EC 6.2.1.45]
Aos1 (108742206): SUMO-activating enzyme subunit 1 [K10684; EC 6.2.1.45]
Uba2 (108735260): SUMO-activating enzyme subunit 2 isoform X1 [K10685; EC 6.2.1.45]
Uba3 (108741658): NEDD8-activating enzyme E1 catalytic subunit [K10686; EC 6.2.1.64]
Ubc6 (108739103): ubiquitin-conjugating enzyme E2-17 kDa [K10573; EC 2.3.2.23]
vih (108736855): ubiquitin-conjugating enzyme E2 C [K06688; EC 2.3.2.23]
eff (108733438): ubiquitin-conjugating enzyme E2-17 kDa [K06689; EC 2.3.2.23]
112906445: ubiquitin-conjugating enzyme E2-24 kDa-like [K20217; EC 2.3.2.23]
Ubc2 (108736779): ubiquitin-conjugating enzyme E2-24 kDa [K20217; EC 2.3.2.23]
108739919: NEDD8-conjugating enzyme UBE2F [K10687; EC 2.3.2.34]
108741625: ubiquitin-conjugating enzyme E2 G1-like isoform X1 [K10575; EC 2.3.2.23]
112906201: ubiquitin-conjugating enzyme E2 G1 [K10575; EC 2.3.2.23]
Ubc7 (108741018): ubiquitin-conjugating enzyme E2 G2 [K04555; EC 2.3.2.23]
UbcE2H (108740517): ubiquitin-conjugating enzyme E2 H [K10576; EC 2.3.2.23]
lwr (108732838): SUMO-conjugating enzyme UBC9-B [K10577]
108734008: ubiquitin-conjugating enzyme E2 J1 [K10578; EC 2.3.2.23]
112903931: ubiquitin-conjugating enzyme E2 J2-like [K04554; EC 2.3.2.23]
108742174: ubiquitin-conjugating enzyme E2 J2 [K04554; EC 2.3.2.23]
Ubc4 (108742335): ubiquitin-conjugating enzyme E2-22 kDa [K04649; EC 2.3.2.23]
Ubc10 (108732571): ubiquitin-conjugating enzyme E2 L3 isoform X1 [K04552; EC 2.3.2.23]
112906641: NEDD8-conjugating enzyme Ubc12-like [K10579; EC 2.3.2.34]
108743559: NEDD8-conjugating enzyme Ubc12 [K10579; EC 2.3.2.34]
108737304: ubiquitin-conjugating enzyme E2 N [K10580; EC 2.3.2.23]
108732884: ubiquitin-conjugating enzyme E2 N-like [K10580; EC 2.3.2.23]
108742862: (E3-independent) E2 ubiquitin-conjugating enzyme UBE2O [K10581; EC 2.3.2.24]
108738795: ubiquitin-conjugating enzyme E2 Q2 [K10582; EC 2.3.2.23]
112904905: ubiquitin-conjugating enzyme E2Q-like protein CG4502 [K10582; EC 2.3.2.23]
108743900: ubiquitin-conjugating enzyme E2Q-like protein CG4502 [K10582; EC 2.3.2.23]
108741539: ubiquitin-conjugating enzyme E2 R2 [K02207; EC 2.3.2.23]
108740961: ubiquitin-conjugating enzyme E2 S-like [K10583; EC 2.3.2.23]
108740972: ubiquitin-conjugating enzyme E2 S isoform X1 [K10583; EC 2.3.2.23]
108743774: ubiquitin-conjugating enzyme E2 W [K10688; EC 2.3.2.23, 2.3.2.25]
Bruce (108736389): baculoviral IAP repeat-containing protein 6 [K10586; EC 2.3.2.23]
Ube3a (108741802): ubiquitin-protein ligase E3A [K10587; EC 2.3.2.26]
108741734: ubiquitin-protein ligase E3B isoform X2 [K10588; EC 2.3.2.26]
108741126: ubiquitin-protein ligase E3C [K10589; EC 2.3.2.26]
Smurf (108744129): E3 ubiquitin-protein ligase SMURF2 [K04678; EC 2.3.2.26]
Su(dx) (108736596): E3 ubiquitin-protein ligase Su(dx) [K05633; EC 2.3.2.26]
ctrip (108740663): E3 ubiquitin-protein ligase TRIP12 isoform X3 [K10590; EC 2.3.2.26]
108743556: E3 ubiquitin-protein ligase Nedd-4 isoform X1 [K10591; EC 2.3.2.26]
112905229: E3 ubiquitin-protein ligase HUWE1-like [K10592; EC 2.3.2.26]
108735258: LOW QUALITY PROTEIN: E3 ubiquitin-protein ligase HUWE1 [K10592; EC 2.3.2.26]
hyd (108736971): LOW QUALITY PROTEIN: E3 ubiquitin-protein ligase hyd [K10593; EC 2.3.2.26]
108736344: probable E3 ubiquitin-protein ligase HERC1 isoform X1 [K10594; EC 2.3.2.26]
HERC2 (108735993): E3 ubiquitin-protein ligase HERC2 [K10595; EC 2.3.2.26]
Herc4 (108741195): probable E3 ubiquitin-protein ligase HERC4 [K10615; EC 2.3.2.26]
Ube4A (108735592): ubiquitin conjugation factor E4 A [K10596; EC 2.3.2.27]
Ube4B (108736209): ubiquitin conjugation factor E4 B isoform X1 [K10597; EC 2.3.2.27]
STUB1 (108742487): E3 ubiquitin-protein ligase CHIP [K09561; EC 2.3.2.27]
108744693: RING-type E3 ubiquitin-protein ligase PPIL2 [K10598; EC 5.2.1.8]
Prp19 (108733120): pre-mRNA-processing factor 19 [K10599; EC 2.3.2.27]
Ubox5 (108733142): RING finger protein 37 [K10600; EC 2.3.2.27]
Cbl (108735347): E3 ubiquitin-protein ligase CBL-B [K04707; EC 2.3.2.27]
park (108742600): E3 ubiquitin-protein ligase parkin [K04556; EC 2.3.2.31]
108737471: E3 ubiquitin-protein ligase SIAH1-like isoform X1 [K04506; EC 2.3.2.27]
108743530: E3 ubiquitin-protein ligase SIAH1B-like [K04506; EC 2.3.2.27]
108736169: uncharacterized protein LOC108736169 [K04506; EC 2.3.2.27]
108736329: uncharacterized protein LOC108736329 isoform X1 [K04506; EC 2.3.2.27]
108739398: uncharacterized protein LOC108739398 isoform X1 [K04506; EC 2.3.2.27]
108740355: uncharacterized protein LOC108740355 isoform X1 [K04506; EC 2.3.2.27]
108743102: E3 ubiquitin-protein ligase SIAH1-like isoform X2 [K04506; EC 2.3.2.27]
108733333: uncharacterized protein LOC108733333 [K04506; EC 2.3.2.27]
108734957: uncharacterized protein LOC108734957 [K04506; EC 2.3.2.27]
108734758: E3 ubiquitin-protein ligase SINAT5-like [K04506; EC 2.3.2.27]
Traf6 (108733106): TNF receptor-associated factor 6 [K03175; EC 2.3.2.27]
108739094: E3 ubiquitin-protein ligase COP1-like isoform X1 [K10143; EC 2.3.2.27]
Rchy1 (108737030): RING finger and CHY zinc finger domain-containing protein 1 isoform X1 [K10144; EC 2.3.2.27]
Diap2 (108741011): death-associated inhibitor of apoptosis 2 [K16060]
Diap1 (108741003): death-associated inhibitor of apoptosis 1 [K16061]
Su(var)2-10 (108740890): E3 SUMO-protein ligase PIAS2 [K04706; EC 2.3.2.-]
sip3 (108739001): E3 ubiquitin-protein ligase synoviolin B [K10601; EC 2.3.2.27]
108744186: E3 ubiquitin-protein ligase FANCL-like [K10606; EC 2.3.2.27]
Roc1a (108733335): RING-box protein 1A [K03868; EC 2.3.2.32]
108739595: cullin-1 [K03347]
108738467: S-phase kinase-associated protein 1 [K03094]
slmb (108733401): F-box/WD repeat-containing protein 1A [K03362]
Skp2 (108744397): S-phase kinase-associated protein 2 [K03875]
ago (108742953): F-box/WD repeat-containing protein 7-like isoform X1 [K10260]
112905343: F-box/WD repeat-containing protein 7-like isoform X1 [K10260]
108743337: cullin-2 [K03870]
108738821: elongin-C [K03872]
108738722: cullin-3 isoform X1 [K03869]
Keap1 (108733134): kelch-like ECH-associated protein 1 isoform X1 [K10456]
RhoBTB (108743239): rho-related BTB domain-containing protein 1 [K07868]
108744396: cullin-4A-like [K10609]
108735288: cullin-4A isoform X1 [K10609]
pic (108738522): DNA damage-binding protein 1 [K10610]
108738132: DET1 homolog [K10571]
Roc2 (108737585): uncharacterized protein LOC108737585 isoform X1 [K10611]
108739029: cullin-5 [K10612]
108744817: anaphase-promoting complex subunit 11 isoform X3 [K03358]
108744827: anaphase-promoting complex subunit 11-like [K03358]
morula (108742454): anaphase-promoting complex subunit 2 isoform X1 [K03349]
fzy (108734303): cell division cycle protein 20 homolog [K03363]
112905405: fizzy-related protein homolog [K03364]
108737629: fizzy-related protein homolog [K03364]
shtd (108734348): anaphase-promoting complex subunit 1 isoform X1 [K03348]
Cdc27 (108736238): cell division cycle protein 27 homolog [K03350]
APC4 (108738980): anaphase-promoting complex subunit 4 [K03351]
ida (108744293): anaphase-promoting complex subunit 5 isoform X1 [K03352]
Cdc16 (108743383): cell division cycle protein 16 homolog [K03353]
APC7 (108734249): anaphase-promoting complex subunit 7 [K03354]
Cdc23 (108736568): cell division cycle protein 23 homolog isoform X1 [K03355]
112905849: anaphase-promoting complex subunit 10-like [K03357]
108741504: anaphase-promoting complex subunit 10 [K03357]
112906766: anaphase-promoting complex subunit 13 [K12456]
108735704: anaphase-promoting complex subunit 15B [K25228]
